L-lysine biosynthesis via AAA pathway in Gigaspora margarita

Class: Amino-acid biosynthesis. Proteins placed by automatic annotation (unreviewed entries).

Sub-pathway: L-alpha-aminoadipate from 2-oxoglutarate
Step 1 of 5: homocitrate synthase (EC 2.3.3.14). Genes: F8M41_025492 (A0A8H3XL93)
  acetyl-CoA + 2-oxoglutarate + H2O = (2R)-homocitrate + CoA + H(+) [RHEA:12929]
Step 3 of 5: homoaconitate hydratase (EC 4.2.1.36). Genes: F8M41_025719 (A0A8H3XI87)
  (2R,3S)-homoisocitrate = cis-homoaconitate + H2O [RHEA:15485]

Sub-pathway: L-lysine from L-alpha-aminoadipate (fungal route)
Step 1 of 3: L-aminoadipate-semialdehyde dehydrogenase (EC 1.2.1.31); L-2-aminoadipate reductase (EC 1.2.1.95). Genes: F8M41_012874 (A0A8H4A0Q6)
  (S)-2-amino-6-oxohexanoate + NADP(+) + H2O = L-2-aminoadipate + NADPH + 2 H(+) [RHEA:12304]
  (S)-2-amino-6-oxohexanoate + AMP + diphosphate + NADP(+) = L-2-aminoadipate + NADPH + ATP + H(+) [RHEA:46936]
  (S)-2-amino-6-oxohexanoate + NAD(+) + H2O = L-2-aminoadipate + NADH + 2 H(+) [RHEA:12308]
Step 1 of 3: L-2-aminoadipate reductase (EC 1.2.1.95); L-aminoadipate-semialdehyde dehydrogenase (EC 1.2.1.31). Genes: F8M41_012874 (A0A8H4A1M2)
  (S)-2-amino-6-oxohexanoate + AMP + diphosphate + NADP(+) = L-2-aminoadipate + NADPH + ATP + H(+) [RHEA:46936]
  (S)-2-amino-6-oxohexanoate + NADP(+) + H2O = L-2-aminoadipate + NADPH + 2 H(+) [RHEA:12304]
  (S)-2-amino-6-oxohexanoate + NAD(+) + H2O = L-2-aminoadipate + NADH + 2 H(+) [RHEA:12308]
Step 3 of 3: saccharopine dehydrogenase (NAD(+), L-lysine-forming) (EC 1.5.1.7). Genes: F8M41_010090 (A0A8H4A2L4)
  L-saccharopine + NAD(+) + H2O = L-lysine + 2-oxoglutarate + NADH + H(+) [RHEA:12440]
